L-proline degradation into L-glutamate in Desulfomicrobium norvegicum

Class: Amino-acid degradation. Proteins placed by automatic annotation (unreviewed entries).

Sub-pathway: L-glutamate from L-proline
Step 2 of 2: L-glutamate gamma-semialdehyde dehydrogenase (EC 1.2.1.88). Genes: SAMN05421830_102247 (A0A8G2C164)
  L-glutamate 5-semialdehyde + NAD(+) + H2O = L-glutamate + NADH + 2 H(+) [RHEA:30235]
